Pathway: Lysine biosynthesis - Corynebacterium kefirresidentii
KEGG pathway ckf00300
Organism: Corynebacterium kefirresidentii (Prokaryotes > Bacteria > Actinomycetota > Corynebacterium)
The steps and any description are KEGG's general ones. This genome's genes are matched to them by orthology.
Class: Metabolism > Amino acid metabolism

Lysine biosynthesis, succinyl-DAP pathway, aspartate => lysine (module M00016, complete in this genome)
1. L-Aspartate => 4-Phospho-L-aspartate. ATP + L-Aspartate <=> ADP + 4-Phospho-L-aspartate (R00480, EC 2.7.2.4). Catalysed by aspartate kinase: I6I12_11775.
2. 4-Phospho-L-aspartate => L-Aspartate 4-semialdehyde. L-Aspartate 4-semialdehyde + Orthophosphate + NADP+ <=> 4-Phospho-L-aspartate + NADPH + H+ (R02291, EC 1.2.1.11). Catalysed by aspartate-semialdehyde dehydrogenase: I6I12_11770.
3. L-Aspartate 4-semialdehyde => (2S,4S)-4-Hydroxy-2,3,4,5-tetrahydrodipicolinate. L-Aspartate 4-semialdehyde + Pyruvate <=> (2S,4S)-4-Hydroxy-2,3,4,5-tetrahydrodipicolinate + H2O (R10147, EC 4.3.3.7). Catalysed by 4-hydroxy-tetrahydrodipicolinate synthase: dapA (I6I12_05475).
4. (2S,4S)-4-Hydroxy-2,3,4,5-tetrahydrodipicolinate => 2,3,4,5-Tetrahydrodipicolinate. 2,3,4,5-Tetrahydrodipicolinate + NAD+ + H2O <=> (2S,4S)-4-Hydroxy-2,3,4,5-tetrahydrodipicolinate + NADH + H+ (R04198, EC 1.17.1.8). Catalysed by 4-hydroxy-tetrahydrodipicolinate reductase: I6I12_05465. Alternatively: 2,3,4,5-Tetrahydrodipicolinate + NADP+ + H2O <=> (2S,4S)-4-Hydroxy-2,3,4,5-tetrahydrodipicolinate + NADPH + H+ (R04199, EC 1.17.1.8). Catalysed by 4-hydroxy-tetrahydrodipicolinate reductase: I6I12_05465.
5. 2,3,4,5-Tetrahydrodipicolinate => N-Succinyl-2-L-amino-6-oxoheptanedioate. Succinyl-CoA + 2,3,4,5-Tetrahydrodipicolinate + H2O <=> CoA + N-Succinyl-2-L-amino-6-oxoheptanedioate (R04365, EC 2.3.1.117). Catalysed by 2,3,4,5-tetrahydropyridine-2,6-dicarboxylate N-succinyltransferase: dapD (I6I12_08230).
6. N-Succinyl-2-L-amino-6-oxoheptanedioate <=> N-Succinyl-LL-2,6-diaminoheptanedioate. N-Succinyl-LL-2,6-diaminoheptanedioate + 2-Oxoglutarate <=> N-Succinyl-2-L-amino-6-oxoheptanedioate + L-Glutamate (R04475, EC 2.6.1.17). Catalysed by acetylornithine/N-succinyldiaminopimelate aminotransferase: I6I12_07160.
7. N-Succinyl-LL-2,6-diaminoheptanedioate => LL-2,6-Diaminoheptanedioate. N-Succinyl-LL-2,6-diaminoheptanedioate + H2O <=> Succinate + LL-2,6-Diaminoheptanedioate (R02734, EC 3.5.1.18). Catalysed by succinyl-diaminopimelate desuccinylase: I6I12_08220.
8. LL-2,6-Diaminoheptanedioate <=> meso-2,6-Diaminoheptanedioate (R02735, EC 5.1.1.7). Catalysed by diaminopimelate epimerase: I6I12_05585.
9. meso-2,6-Diaminoheptanedioate => L-Lysine. meso-2,6-Diaminoheptanedioate <=> L-Lysine + CO2 (R00451, EC 4.1.1.20). Catalysed by diaminopimelate decarboxylase: lysA (I6I12_07895), I6I12_11085.

Further reactions
- meso-2,6-Diaminoheptanedioate => UDP-N-acetylmuramoyl-L-alanyl-gamma-D-glutamyl-meso-2,6-diaminopimelate. ATP + UDP-N-acetylmuramoyl-L-alanyl-D-glutamate + meso-2,6-Diaminoheptanedioate <=> ADP + Orthophosphate + UDP-N-acetylmuramoyl-L-alanyl-gamma-D-glutamyl-meso-2,6-diaminopimelate (R02788, EC 6.3.2.13). Catalysed by UDP-N-acetylmuramoyl-L-alanyl-D-glutamate--2,6-diaminopimelate ligase: I6I12_04695.
- UDP-N-acetylmuramoyl-L-alanyl-gamma-D-glutamyl-meso-2,6-diaminopimelate => UDP-N-acetylmuramoyl-L-alanyl-D-glutamyl-6-carboxy-L-lysyl-D-alanyl-D-alanine. ATP + UDP-N-acetylmuramoyl-L-alanyl-gamma-D-glutamyl-meso-2,6-diaminopimelate + D-Alanyl-D-alanine <=> ADP + Orthophosphate + UDP-N-acetylmuramoyl-L-alanyl-D-glutamyl-6-carboxy-L-lysyl-D-alanyl-D-alanine (R04617, EC 6.3.2.10). Catalysed by UDP-N-acetylmuramoyl-tripeptide--D-alanyl-D-alanine ligase: I6I12_04700.
- L-Homoserine <=> L-Aspartate 4-semialdehyde. L-Homoserine + NAD+ <=> L-Aspartate 4-semialdehyde + NADH + H+ (R01773, EC 1.1.1.3). Catalysed by homoserine dehydrogenase: I6I12_07890.
- L-Homoserine <=> L-Aspartate 4-semialdehyde. L-Homoserine + NADP+ <=> L-Aspartate 4-semialdehyde + NADPH + H+ (R01775, EC 1.1.1.3). Catalysed by homoserine dehydrogenase: I6I12_07890.

Modules complete in this genome
- Lysine biosynthesis, succinyl-DAP pathway, aspartate => lysine (M00016)
